# Streptomycin biosynthesis - Faecalitalea cylindroides
KEGG pathway euc00521
Organism: Faecalitalea cylindroides (Prokaryotes > Bacteria > other Bacillota > Faecalitalea)
Derived from the reference map by orthology, which does not show that the pathway is active here.
Class: Metabolism > Biosynthesis of other secondary metabolites

dTDP-L-Rha biosynthesis, Glc-1P => dTDP-L-Rha (module M00793, partly present):
(1) D-Glucose 1-phosphate => dTDP-glucose. dTTP + D-Glucose 1-phosphate <=> Diphosphate + dTDP-glucose (R02328, EC 2.7.7.24). Catalysed by glucose-1-phosphate thymidylyltransferase: EC1_19820.
(2) dTDP-glucose => dTDP-4-oxo-6-deoxy-D-glucose. Reaction R06513. No gene is listed for this step.
(3) dTDP-4-oxo-6-deoxy-D-glucose <=> dTDP-4-dehydro-beta-L-rhamnose (R06514, EC 5.1.3.13). Catalysed by dTDP-4-dehydrorhamnose 3,5-epimerase: EC1_19810.
(4) dTDP-4-dehydro-beta-L-rhamnose => dTDP-L-rhamnose. dTDP-L-rhamnose + NADP+ <=> dTDP-4-dehydro-beta-L-rhamnose + NADPH + H+ (R02777, EC 1.1.1.133). Catalysed by dTDP-4-dehydrorhamnose reductase: EC1_10570.

Further reactions:
D-Glucose 1-phosphate <=> D-Glucose 6-phosphate (R08639, EC 5.4.2.2). Catalysed by phosphoglucomutase: EC1_09150.
